L-cysteine biosynthesis in Fastidiosipila sanguinis

Class: Amino-acid biosynthesis. Proteins placed by automatic annotation (unreviewed entries).

Sub-pathway: L-cysteine from L-serine
Step 2 of 2: cysteine synthase (EC 2.5.1.47). Genes: cysK (C5Q98_00145, A0A2S0KL61)
  O-acetyl-L-serine + hydrogen sulfide = L-cysteine + acetate [RHEA:14829]
